Exopolysaccharide biosynthesis - Carnobacterium antarcticum
KEGG pathway carc00543
Organism: Carnobacterium antarcticum (Prokaryotes > Bacteria > Bacilli > Carnobacterium)
Genes are placed on KEGG's reference pathway by orthology. The organism may not use every step.
Class: Metabolism > Glycan biosynthesis and metabolism

Extracellular polysaccharides or exopolysaccharides (EPS) are diverse macromolecules synthesized by microorganisms and secreted into the surrounding environment. Major parts of biofilms for bacterial communities are formed by exopolysaccharides, such as colonic acid, alginate, Psl polysaccharide, poly-N-acetyl-glucosamine and vibrio polysaccharide. Other examples of EPSs include amylovoran and stewartan in plant-pathogenic bacteria, as well as industrially used xanthan.

## Genes
- NY10_925: Glycosyltransferase [K13684; EC 2.4.-.-]
- NY10_2117: Undecaprenyl-phosphate N-acetylglucosaminyl 1-phosphate transferase [K02851; EC 2.7.8.33, 2.7.8.35]
- NY10_1709: Serine acetyltransferase [K00640; EC 2.3.1.30]
